Phytohormone action > brassinosteroid > conjugation and degradation > brassinosteroid hydroxylase (CYP72B)
Actinidia chinensis, MapMan bin assignment (PLAZA 5.0)

Identifier: 11.3.3.2
Parent bin: Phytohormone action > brassinosteroid > conjugation and degradation

Genes assigned to this bin (2):
- Actinidia40444
- Actinidia26412
